Tricarboxylic acid cycle in Dysgonomonas hofstadii

Class: Carbohydrate metabolism. Proteins placed by automatic annotation (unreviewed entries).

Sub-pathway: (S)-malate from fumarate
Step 1 of 1: fumarate hydratase (EC 4.2.1.2). Genes: fumC (GGR21_003969, A0A840D071)
  (S)-malate = fumarate + H2O [RHEA:12460]

Sub-pathway: isocitrate from oxaloacetate
Step 1 of 2: citrate synthase (unknown stereospecificity) (EC 2.3.3.16); citrate (Si)-synthase (EC 2.3.3.1). Genes: GGR21_002146 (A0A840CTR4)
  oxaloacetate + acetyl-CoA + H2O = citrate + CoA + H(+) [RHEA:16845]
Step 2 of 2: aconitate hydratase (EC 4.2.1.3). Genes: GGR21_002143 (A0A840CUU0)
  citrate = D-threo-isocitrate [RHEA:10336]

Sub-pathway: succinate from succinyl-CoA (ligase route)
Step 1 of 1: succinate--CoA ligase (ADP-forming) (EC 6.2.1.5); succinate--CoA ligase (GDP-forming) (EC 6.2.1.4). Genes: sucD (GGR21_002894, A0A840CLV9), sucC (GGR21_002893, A0A840CQM7)
  succinate + ATP + CoA = succinyl-CoA + ADP + phosphate [RHEA:17661]
  GTP + succinate + CoA = succinyl-CoA + GDP + phosphate [RHEA:22120]
